2770504.3 (emmamglass/ProbioticsAndWomensHealth): Glyoxylate and dicarboxylate metabolism
Organism: Gulosibacter hominis
7 reactions and 16 genes.
The model file names no subsystems; reactions are grouped by the subsystem or pathway that their identifiers have in BiGG, VMH, KEGG or MetaCyc, so a group may be only a fragment of its pathway.
Identifiers like sald:FVA74_12200 are KEGG genes, often of other species, which seem to stand in for this genome's matching genes.

1. Formyltetrahydrofolate Hydrolase, EC 3.5.1.10
   H2O + 10-Formyltetrahydrofolate <-> Formate + H+ + Tetrahydrofolate  (cytosol)
   Genes: sald:FVA74_12200

2. Nad+ Oxidoreductase, EC 1.17.1.9, 1.2.1.2
   NAD + Formate -> NADH + CO2  (cytosol)
   Genes: psni:NIBR502771_15675 or malg:MALG_04755 or blut:EW640_11005

3. Aminomethyltransferase, EC 1.4.4.2, 1.8.1.4, 2.1.2.10
   Glycine + NAD + Tetrahydrofolate <-> NADH + CO2 + NH3 + 5-10-Methylenetetrahydrofolate  (cytosol)
   Genes: acij:JS278_00224 or lbl:LBL_1389 or mvd:AWU67_06455 or dru:Desru_3401 or naj:B1756_10535

4. CAT, EC 1.11.1.21, 1.11.1.6
   2 H2O2 -> 2 H2O + O2  (cytosol)
   Genes: rsa:RSal33209_0845 or tfu:Tfu_1649

5. Phosphoglycolate Phosphatase, Glyoxysomal, EC 3.1.3.18
   2-Phosphoglycolate + H2O -> Phosphate + Glycolate  (cytosol)
   Genes: haf:C8233_08010 or cmi:CMM_2866 or rain:Rai3103_14500

6. Glyoxylate Reductase (Nadp+), EC 1.1.1.26, 1.1.1.79
   Glycolate + NADP <-> Glyoxalate + NADPH + H+  (cytosol)
   Genes: halu:HUG12_08345

7. (S)-2-Hydroxy-Acid Oxidase, EC 1.1.3.15
   O2 + Glycolate -> H2O2 + Glyoxalate  (cytosol)
   Genes: cig:E7741_13030